DUMP biosynthesis in Streptomyces swartbergensis

Class: Pyrimidine metabolism. Proteins placed by automatic annotation (unreviewed entries).

Sub-pathway: dUMP from dCTP
Step 1 of 1: dCTP deaminase (dUMP-forming) (EC 3.5.4.30). Genes: dcd (CA983_39170, A0A243RAR1)
  dCTP + 2 H2O = dUMP + NH4(+) + diphosphate [RHEA:19205]

Sub-pathway: dUMP from dCTP (dUTP route)
Step 2 of 2: dUTP diphosphatase (EC 3.6.1.23). Genes: dut (CA983_22330, A0A243S0R7)
  dUTP + H2O = dUMP + diphosphate + H(+) [RHEA:10248]
